# beta-Alanine metabolism - Capnocytophaga ochracea
KEGG pathway coc00410
Organism: Capnocytophaga ochracea (Prokaryotes > Bacteria > Bacteroidota > Capnocytophaga)
The steps and any description are KEGG's general ones. This genome's genes are matched to them by orthology.
Only part of this genome's gene assignments is listed here.
Class: Metabolism > Metabolism of other amino acids

Reactions:
  beta-Alanine => Pantothenate. ATP + (R)-Pantoate + beta-Alanine <=> AMP + Diphosphate + Pantothenate (R02473, EC 6.3.2.1). Catalysed by pantoate--beta-alanine ligase: Coch_1507.
  L-Aspartate => beta-Alanine. L-Aspartate <=> beta-Alanine + CO2 (R00489, EC 4.1.1.11). Catalysed by aspartate 1-decarboxylase: Coch_0106.
